Regulon: Solyc06g074320.2 targets
Species: Solanum lycopersicum
Database: PlantRegMap
Method: promoter scan with the factor's binding motif, no further support

Genes with the motif in their promoter (232):
Solyc10g062270.1, Solyc06g010140.1, Solyc04g050010.1, Solyc06g025420.1, Solyc02g086670.2, Solyc05g045990.1, Solyc00g006700.1, Solyc10g049950.1, Solyc00g318030.1, Solyc01g111920.2, Solyc01g081420.1, Solyc00g213960.1, Solyc01g020140.2, Solyc12g008970.1, Solyc02g049110.1, Solyc04g039640.2, NRAMP1, Solyc00g010520.1, Solyc02g092900.1, Solyc00g008270.1, Solyc00g008900.1, Solyc11g027700.1, Solyc00g012800.1, Solyc10g018810.1, Solyc02g079490.2,
Solyc00g016790.1, Solyc12g043140.1, Solyc00g014290.1, Solyc10g011860.1, Solyc12g055860.1, Solyc02g086940.2, Solyc08g062730.1, Solyc02g032460.1, Solyc11g039960.1, Solyc10g007810.2, Solyc06g024410.1, Solyc03g122100.1, Solyc07g007510.2, Solyc02g078550.2, Solyc07g045500.1, Solyc08g013740.2, Solyc10g045400.1, Solyc09g011980.1, Solyc09g072650.2, Solyc01g038230.1, Solyc08g080050.2, Solyc00g016590.1, Solyc03g114440.1, Solyc00g008080.1, Solyc06g048820.1,
Solyc00g009770.1, Solyc00g048410.1, Solyc12g035520.1, Solyc11g013810.1, Solyc00g008100.1, Solyc12g082790.1, Solyc00g014180.1, Solyc02g049090.1, Solyc00g313530.1, Solyc00g007950.1, Solyc02g005570.1, Solyc09g015680.1, Solyc02g079970.2, Solyc04g081620.1, Solyc11g006020.1, Solyc01g014740.1, Solyc00g012090.1, Solyc07g041430.1, Solyc06g016710.1, Solyc11g072470.1, Solyc06g024390.1, Solyc04g016450.1, Solyc06g074850.2, Solyc12g040780.1, Solyc05g050140.1,
TPS32, Solyc12g036350.1, Solyc04g082120.2, Solyc00g007940.1, Solyc11g011730.1, Solyc09g098160.2, Solyc00g007970.1, Solyc09g015250.1, Solyc09g014190.1, Solyc06g036270.1, Solyc10g045470.1, Solyc12g062390.1, Solyc03g115260.1, Solyc02g014850.1, Solyc00g006690.2, Solyc03g114980.2, Solyc02g092140.1, Solyc05g026320.1, Solyc12g082770.1, Solyc00g323130.2, Solyc00g008020.1, Solyc10g079040.1, Solyc10g011850.1, Solyc01g079640.2, Solyc04g007350.2,
Solyc05g016550.1, Solyc08g061150.1, Solyc03g095490.2, Solyc10g005270.1, Solyc00g008920.1, Solyc01g008650.2, Solyc00g006660.1, Solyc00g011180.1, Solyc06g016660.2, Solyc00g013770.1, Solyc00g007980.1, Solyc03g078390.2, Solyc00g013330.1, Solyc05g045970.2, Solyc01g020290.1, Solyc10g045520.1, Solyc08g076980.2, Solyc00g006650.1, Solyc01g057880.1, Solyc11g027640.1, Solyc00g007960.1, Solyc00g009650.1, Solyc01g057270.2, Solyc07g022770.1, Solyc10g006710.2,
Solyc00g008910.1, Solyc02g085310.2, Solyc03g119590.1, Solyc10g024460.1, Solyc06g024400.1, Solyc12g077350.1, Solyc12g006700.1, Solyc03g119600.1, Solyc06g016690.1, Solyc00g013000.1, Solyc05g052590.1, Solyc06g007580.1, Solyc05g041590.2, Solyc03g117090.2, Solyc10g049770.1, Solyc03g007280.2, Solyc02g079050.2, Solyc07g017460.1, Solyc04g064830.2, Solyc05g051260.2, Solyc06g016680.1, Solyc03g114050.2, Solyc03g095180.2, Solyc01g068050.2, Solyc06g066600.2,
Solyc04g010080.2, Solyc05g041340.1, Solyc00g013320.1, Solyc02g070260.2, Solyc10g076640.1, Solyc00g088080.1, Solyc07g041350.1, Solyc00g007910.1, Solyc09g059060.1, Solyc02g091910.1, Solyc12g036590.1, Solyc10g036830.1, Solyc00g008060.1, Solyc01g021710.1, Solyc03g044950.1, Solyc00g022920.1, Solyc01g109850.2, Solyc01g065990.1, Solyc12g040620.1, Solyc02g005580.1, Solyc06g025410.1, Solyc03g112100.2, Solyc00g010420.1, Solyc03g120450.2, Solyc12g043110.1,
Solyc08g067600.1, Solyc00g007990.1, Solyc02g005550.1, Solyc11g066990.1, Solyc00g038390.1, Solyc06g024330.1, Solyc11g005000.1, Solyc03g122330.1, Solyc08g081960.1, Solyc00g020960.1, Solyc07g054160.2, Solyc03g025480.2, Solyc01g067220.1, Solyc00g008050.1, Solyc04g016210.2, Solyc07g018090.2, Solyc08g016790.1, Solyc01g081000.2, Solyc00g080550.1, Solyc04g078320.2, Solyc00g008160.1, Solyc08g068620.1, Solyc07g062870.2, Solyc01g067010.2, Solyc01g109090.2,
Solyc02g021620.2, Solyc00g008260.1, Solyc02g092230.2, Solyc02g049100.1, Solyc00g008130.1, Solyc02g071820.2, Solyc11g027660.1, Solyc06g024280.1, Solyc03g033300.1, Solyc11g051220.1, Solyc06g060580.1, Solyc00g092870.1, Solyc02g023930.1, Solyc10g081680.1, Solyc02g032380.1, Solyc08g077420.2, Solyc10g009000.2, Solyc04g051870.1, Solyc00g014170.1, Solyc00g009660.1, Solyc12g100270.1, Solyc10g084640.1, Solyc06g024380.1, Solyc10g083600.1, Solyc08g008440.1,
Solyc11g005240.1, Solyc00g010930.1, Solyc11g017220.1, Solyc00g007930.1, Solyc05g042060.1, Solyc06g068660.2, Solyc10g019220.1
